Clade-specific metabolism > Brassicaceae > glucosinolate biosynthesis > methylthioalkylmalate isomerase heterodimer
Daucus carota, MapMan bin assignment (PLAZA 5.0)

Identifier: 30.1.1.3
Parent bin: Clade-specific metabolism > Brassicaceae > glucosinolate biosynthesis
Child terms with annotated genes: Clade-specific metabolism > Brassicaceae > glucosinolate biosynthesis > methylthioalkylmalate isomerase heterodimer > large subunit (2); Clade-specific metabolism > Brassicaceae > glucosinolate biosynthesis > methylthioalkylmalate isomerase heterodimer > small subunit (2)

Clade-specific metabolism > Brassicaceae > glucosinolate biosynthesis > methylthioalkylmalate isomerase heterodimer > large subunit (2):
- DCAR_024295
- DCAR_027353

Clade-specific metabolism > Brassicaceae > glucosinolate biosynthesis > methylthioalkylmalate isomerase heterodimer > small subunit (2):
- DCAR_008502
- DCAR_002274
